Glycerophospholipid metabolism - Dermacentor silvarum
KEGG pathway dsv00564
Organism: Dermacentor silvarum (Eukaryotes > Animals > other Arthropods > Chelicerates)
Genes are placed on KEGG's reference pathway by orthology. The organism may not use every step.
Class: Metabolism > Lipid metabolism

## Phosphatidylcholine (PC) biosynthesis, choline => PC (module M00090, complete in this genome)
1) Choline => Choline phosphate. ATP + Choline <=> ADP + Choline phosphate (R01021, EC 2.7.1.32). Catalysed by choline/ethanolamine kinase: 119450264.
2) Choline phosphate => CDP-choline. CTP + Choline phosphate <=> Diphosphate + CDP-choline (R01890, EC 2.7.7.15). Catalysed by choline-phosphate cytidylyltransferase: 119441917, 119463578.
3) CDP-choline => Phosphatidylcholine. CDP-choline + 1,2-Diacyl-sn-glycerol <=> CMP + Phosphatidylcholine (R01321, EC 2.7.8.2). Catalysed by choline/ethanolamine phosphotransferase: 119449909.

## Phosphatidylethanolamine (PE) biosynthesis, ethanolamine => PE (module M00092, complete in this genome)
1) Ethanolamine => Ethanolamine phosphate. ATP + Ethanolamine <=> ADP + Ethanolamine phosphate (R01468, EC 2.7.1.82). Catalysed by ethanolamine kinase: eas (119450794); choline/ethanolamine kinase: 119450264.
2) Ethanolamine phosphate => CDP-ethanolamine. CTP + Ethanolamine phosphate <=> Diphosphate + CDP-ethanolamine (R02038, EC 2.7.7.14). Catalysed by ethanolamine-phosphate cytidylyltransferase: Pect (119453531).
3) CDP-ethanolamine => Phosphatidylethanolamine. CDP-ethanolamine + 1,2-Diacyl-sn-glycerol <=> CMP + Phosphatidylethanolamine (R02057, EC 2.7.8.1). Catalysed by ethanolaminephosphotransferase: bbc (119450892), 119466083; choline/ethanolamine phosphotransferase: 119449909.

## Phosphatidylethanolamine (PE) biosynthesis, PA => PS => PE (module M00093, partly present)
1) Phosphatidate => CDP-diacylglycerol. CTP + Phosphatidate <=> Diphosphate + CDP-diacylglycerol (R01799, EC 2.7.7.41). Catalysed by phosphatidate cytidylyltransferase: Cds (119436406).
2) CDP-diacylglycerol => Phosphatidylserine. Reaction R01800. No gene is listed for this step.
3) Phosphatidylserine => Phosphatidylethanolamine. Phosphatidylserine <=> Phosphatidylethanolamine + CO2 (R02055, EC 4.1.1.65). Catalysed by phosphatidylserine decarboxylase: Pisd (119446445).

## Further reactions
* Choline => Acetylcholine. Acetyl-CoA + Choline <=> CoA + Acetylcholine (R01023, EC 2.3.1.6). Catalysed by choline O-acetyltransferase: 119436395.
* Acetylcholine => Choline. Acetylcholine + H2O <=> Choline + Acetate (R01026, EC 3.1.1.7). Catalysed by acetylcholinesterase: 119430968, 119432787, 119432834, 119433624, 119441772, 119442469, 119444732, 119448144, 119448814, 119454037, 119455218, 119456022, 119456146, 119456380, 119456384, 119456385, 119456899, 119456915, 119456944, 119457025, 119457038, 119457069, 119457111, 119461885, 119461886, 119463503, 119463506, 119464787, 119465143, 119465175, 119465179, 119465181, 119465182, 119465183, 119465186, 119465306, 119465320, 119465321.
* Phosphatidylcholine => Phosphatidate. Phosphatidylcholine + H2O <=> Phosphatidate + Choline (R01310, EC 3.1.4.4). Catalysed by phospholipase D1/2: Pld (119464572); phospholipase D3/4: 119464255, 119464967.
* Phosphatidate => 1,2-Diacyl-sn-glycerol. Phosphatidate + H2O <=> 1,2-Diacyl-sn-glycerol + Orthophosphate (R02239, EC 3.1.3.4). Catalysed by phospholipid phosphatase: 119431395, 119433060, 119433960, 119434561; phosphatidate phosphatase LPIN: Lpin (119458099).
* 1,2-Diacyl-sn-glycerol => Phosphatidate. ATP + 1,2-Diacyl-sn-glycerol <=> ADP + Phosphatidate (R02240, EC 2.7.1.107). Catalysed by diacylglycerol kinase (ATP): Dgkepsilon (119441951), 119443125, Dgk (119456458), 119460815, rdgA (119463350).
* Phosphatidylcholine => 1-Acyl-sn-glycero-3-phosphocholine. Phosphatidylcholine + H2O <=> 1-Acyl-sn-glycero-3-phosphocholine + Fatty acid (R01315, EC 3.1.1.4). Catalysed by secretory phospholipase A2: 119436745, 119446856, 119455193, 119456292, 119456293, 119456424, 119466612, 119466613, 119466614, 119466615; calcium-independent phospholipase A2: 119434395, 119434490.
* 1-Acyl-sn-glycero-3-phosphocholine => Phosphatidylcholine. Acyl-CoA + 1-Acyl-sn-glycero-3-phosphocholine <=> CoA + Phosphatidylcholine (R01318, EC 2.3.1.23). Catalysed by lysophosphatidylcholine acyltransferase / lyso-PAF acetyltransferase: LPCAT (119436025); lysophospholipid acyltransferase 5: nes (119445386).
* 1-Acyl-sn-glycero-3-phosphocholine => sn-Glycero-3-phosphocholine. 1-Acyl-sn-glycero-3-phosphocholine + H2O <=> sn-Glycero-3-phosphocholine + Fatty acid (R02746, EC 3.1.1.5). Catalysed by lysophospholipase III: 119435991; lysophospholipid hydrolase: sws (119436591).
* sn-Glycero-3-phosphocholine => sn-Glycerol 3-phosphate + Choline. sn-Glycero-3-phosphocholine + H2O <=> Choline + sn-Glycerol 3-phosphate (R01030, EC 3.1.4.2). Catalysed by glycerophosphocholine phosphodiesterase GPCPD1: 119437428.
* sn-Glycerol 3-phosphate <=> Glycerone phosphate. sn-Glycerol 3-phosphate + NAD+ <=> Glycerone phosphate + NADH + H+ (R00842, EC 1.1.1.8). Catalysed by glycerol-3-phosphate dehydrogenase (NAD+): Gpdh1 (119455586).
* Glycerone phosphate => Acylglycerone phosphate. Acyl-CoA + Glycerone phosphate <=> CoA + Acylglycerone phosphate (R01013, EC 2.3.1.42). Catalysed by glyceronephosphate O-acyltransferase: Dhap-at (119458212).
* 1-Acyl-sn-glycerol 3-phosphate => Phosphatidate. Phosphatidate + CoA <=> 1-Acyl-sn-glycerol 3-phosphate + Acyl-CoA (R02241, EC 2.3.1.51). Catalysed by lysophosphatidate acyltransferase: 119435662; lysophospholipid acyltransferase 1/2: oys (119450351); lysophosphatidic acid acyltransferase / lysophosphatidylinositol acyltransferase: 119461422.
* sn-Glycerol 3-phosphate <=> Glycerone phosphate. sn-Glycerol 3-phosphate + FAD <=> Glycerone phosphate + FADH2 (R00848, EC 1.1.5.3). Catalysed by glycerol-3-phosphate dehydrogenase: 119450492, 119450493, 119456942.
* sn-Glycerol 3-phosphate => 1-Acyl-sn-glycerol 3-phosphate. sn-Glycerol 3-phosphate + Acyl-CoA <=> 1-Acyl-sn-glycerol 3-phosphate + CoA (R00851, EC 2.3.1.15). Catalysed by glycerol-3-phosphate O-acyltransferase 1/2: mino (119459240); glycerol-3-phosphate O-acyltransferase 3/4: Gpat4 (119460681).
* CDP-glycerol => sn-Glycerol 3-phosphate. CDP-glycerol + H2O <=> CMP + sn-Glycerol 3-phosphate (R00855, EC 3.6.1.16). Catalysed by manganese-dependent ADP-ribose/CDP-alcohol diphosphatase: 119453708.
* Phosphatidylcholine => Phosphatidylserine. Phosphatidylcholine + L-Serine <=> Phosphatidylserine + Choline (R07377). Catalysed by phosphatidylserine synthase 1: l(3)77CDf (119450358).
* 2-Acyl-sn-glycero-3-phosphocholine => sn-Glycero-3-phosphocholine. 2-Acyl-sn-glycero-3-phosphocholine + H2O <=> sn-Glycero-3-phosphocholine + Fatty acid (R02747, EC 3.1.1.5). Catalysed by lysophospholipase II: Apt1 (119466460); lysophospholipid hydrolase: sws.
* Phosphatidylethanolamine => Phosphatidate. Phosphatidylethanolamine + H2O <=> Ethanolamine + Phosphatidate (R02051, EC 3.1.4.4). Catalysed by phospholipase D1/2: Pld; phospholipase D3/4: 119464255, 119464967.
* Phosphatidylethanolamine => Ethanolamine phosphate + 1,2-Diacyl-sn-glycerol. Phosphatidylethanolamine + H2O <=> 1,2-Diacyl-sn-glycerol + Ethanolamine phosphate (R02052, EC 3.1.4.62). Catalysed by sphingomyelin synthase / ceramide phosphoethanolamine synthase / phosphatidylethanolamine phospholipase C: 119437139; ceramide phosphoethanolamine synthase / phosphatidylethanolamine phospholipase C: SMSr (119434092).
* Ethanolamine phosphate => Acetaldehyde. Ethanolamine phosphate + H2O <=> Acetaldehyde + Ammonia + Orthophosphate (R00748, EC 4.2.3.2). Catalysed by ethanolamine-phosphate phospho-lyase: 119437644.
* Ethanolamine phosphate => N-Methylethanolamine phosphate. S-Adenosyl-L-methionine + Ethanolamine phosphate <=> S-Adenosyl-L-homocysteine + N-Methylethanolamine phosphate (R02037, EC 2.1.1.103). Catalysed by phosphoethanolamine N-methyltransferase: 119460907.
* N-Methylethanolamine phosphate => Phosphodimethylethanolamine. S-Adenosyl-L-methionine + N-Methylethanolamine phosphate <=> S-Adenosyl-L-homocysteine + Phosphodimethylethanolamine (R06868, EC 2.1.1.103). Catalysed by phosphoethanolamine N-methyltransferase: 119460907.
* Phosphodimethylethanolamine => Choline phosphate. S-Adenosyl-L-methionine + Phosphodimethylethanolamine <=> S-Adenosyl-L-homocysteine + Choline phosphate (R06869, EC 2.1.1.103). Catalysed by phosphoethanolamine N-methyltransferase: 119460907.
* Phosphatidylethanolamine => 1-Acyl-sn-glycero-3-phosphoethanolamine. Phosphatidylethanolamine + H2O <=> 1-Acyl-sn-glycero-3-phosphoethanolamine + Fatty acid (R02053, EC 3.1.1.4). Catalysed by secretory phospholipase A2: 119436745, 119446856, 119455193, 119456292, 119456293, 119456424, 119466612, 119466613, 119466614, 119466615; calcium-independent phospholipase A2: 119434395, 119434490.
* 1-Acyl-sn-glycero-3-phosphoethanolamine => sn-Glycero-3-phosphoethanolamine. 1-Acyl-sn-glycero-3-phosphoethanolamine + H2O <=> Fatty acid + sn-Glycero-3-phosphoethanolamine (R03416, EC 3.1.1.5). Catalysed by lysophospholipid hydrolase: sws.
* sn-Glycero-3-phosphoethanolamine => Ethanolamine + sn-Glycerol 3-phosphate. sn-Glycero-3-phosphoethanolamine + H2O <=> Ethanolamine + sn-Glycerol 3-phosphate (R01470, EC 3.1.4.2). Catalysed by glycerophosphocholine phosphodiesterase GPCPD1: 119437428.
* 1-Acyl-sn-glycero-3-phosphoethanolamine => Phosphatidylethanolamine. Phosphatidylethanolamine + CoA <=> 1-Acyl-sn-glycero-3-phosphoethanolamine + Acyl-CoA (R04480, EC 2.3.1.23). Catalysed by lysophospholipid acyltransferase 5: nes; lysophospholipid acyltransferase 1/2: oys.
* 2-Acyl-sn-glycero-3-phosphoethanolamine => sn-Glycero-3-phosphoethanolamine. 2-Acyl-sn-glycero-3-phosphoethanolamine + H2O <=> Fatty acid + sn-Glycero-3-phosphoethanolamine (R03417, EC 3.1.1.5). Catalysed by lysophospholipase II: Apt1; lysophospholipid hydrolase: sws.
* CDP-diacylglycerol => Phosphatidylglycerophosphate. CDP-diacylglycerol + sn-Glycerol 3-phosphate <=> CMP + Phosphatidylglycerophosphate (R01801, EC 2.7.8.5). Catalysed by CDP-diacylglycerol---glycerol-3-phosphate 3-phosphatidyltransferase: PGS1 (119452925).
* CDP-diacylglycerol + Phosphatidylglycerol => Cardiolipin. Phosphatidylglycerol + CDP-diacylglycerol <=> Cardiolipin + CMP (R02030, EC 2.7.8.41). Catalysed by cardiolipin synthase (CMP-forming): CLS (119458358).
* Monolysocardiolipin => Cardiolipin. Acyl-CoA + Monolysocardiolipin <=> CoA + Cardiolipin (R09037, EC 2.3.1.-). Catalysed by monolysocardiolipin acyltransferase: Taz (119461180).
* CDP-diacylglycerol => 1-Phosphatidyl-D-myo-inositol. CDP-diacylglycerol + myo-Inositol <=> CMP + 1-Phosphatidyl-D-myo-inositol (R01802, EC 2.7.8.11). Catalysed by CDP-diacylglycerol--inositol 3-phosphatidyltransferase: Pis (119435252).
* 1-Acylglycerophosphoinositol => 1-Phosphatidyl-D-myo-inositol. Acyl-CoA + 1-Acylglycerophosphoinositol <=> CoA + 1-Phosphatidyl-D-myo-inositol (R09034, EC 2.3.1.-). Catalysed by lysophospholipid acyltransferase 7: frj (119453240); lysophosphatidic acid acyltransferase / lysophosphatidylinositol acyltransferase: 119461422.
* 1-Acyl-sn-glycero-3-phosphoserine => Phosphatidylserine. Acyl-CoA + 1-Acyl-sn-glycero-3-phosphoserine <=> CoA + Phosphatidylserine (R09035, EC 2.3.1.-). Catalysed by lysophospholipid acyltransferase 5: nes; lysophospholipid acyltransferase 1/2: oys.
* 1-Acyl-sn-glycero-3-phosphoglycerol => Phosphatidylglycerol. Acyl-CoA + 1-Acyl-sn-glycero-3-phosphoglycerol <=> CoA + Phosphatidylglycerol (R09036, EC 2.3.1.-). Catalysed by lysophosphatidylcholine acyltransferase / lyso-PAF acetyltransferase: LPCAT; lysophosphatidylglycerol acyltransferase 1: 119458444.

## Modules complete in this genome
* Phosphatidylcholine (PC) biosynthesis, choline => PC (M00090)
* Phosphatidylethanolamine (PE) biosynthesis, ethanolamine => PE (M00092)
